UDP-alpha-D-glucuronate biosynthesis in Lentzea tibetensis

Class: Nucleotide-sugar biosynthesis. Proteins placed by automatic annotation (unreviewed entries).

Sub-pathway: UDP-alpha-D-glucuronate from UDP-alpha-D-glucose
Step 1 of 1: UDP-glucose 6-dehydrogenase (EC 1.1.1.22). Genes: FKR81_17925 (A0A563ETH4), FKR81_06645 (A0A563EZ30)
  UDP-alpha-D-glucose + 2 NAD(+) + H2O = UDP-alpha-D-glucuronate + 2 NADH + 3 H(+) [RHEA:23596]
